Thiamine metabolism - Phalaenopsis equestris
KEGG pathway peq00730
Organism: Phalaenopsis equestris (Eukaryotes > Plants > Monocots > Orchid family)
Derived from the reference map by orthology, which does not show that the pathway is active here.
Class: Metabolism > Metabolism of cofactors and vitamins

Thiamine biosynthesis, plants, AIR (+ NAD+) => TMP/thiamine/TPP (module M00897, complete in this genome)
1) Glycine + NAD+ => ADP-5-ethyl-4-methylthiazole-2-carboxylate. NAD+ + Glycine + [Protein]-L-cysteine <=> ADP-5-ethyl-4-methylthiazole-2-carboxylate + Nicotinamide + [Protein]-dehydroalanine + 3 H2O (R10685, EC 2.4.2.60). Catalysed by cysteine-dependent adenosine diphosphate thiazole synthase: 110031149.
2) ADP-5-ethyl-4-methylthiazole-2-carboxylate => 2-(2-Carboxy-4-methylthiazol-5-yl)ethyl phosphate. Reaction R10711. No gene is listed for this step.
3) New starting compound: Aminoimidazole ribotide => 4-Amino-2-methyl-5-(phosphooxymethyl)pyrimidine. Aminoimidazole ribotide + S-Adenosyl-L-methionine <=> 4-Amino-2-methyl-5-(phosphooxymethyl)pyrimidine + 5'-Deoxyadenosine + L-Methionine + Formate + CO (R03472, EC 4.1.99.17). Catalysed by phosphomethylpyrimidine synthase: 110022078.
4) 4-Amino-2-methyl-5-(phosphooxymethyl)pyrimidine => 4-Amino-5-hydroxymethyl-2-methylpyrimidine diphosphate. ATP + 4-Amino-2-methyl-5-(phosphooxymethyl)pyrimidine <=> ADP + 4-Amino-5-hydroxymethyl-2-methylpyrimidine diphosphate (R04509, EC 2.7.4.7). Catalysed by hydroxymethylpyrimidine kinase / phosphomethylpyrimidine kinase / thiamine-phosphate diphosphorylase: 110030040, 110038723.
5) 4-Amino-5-hydroxymethyl-2-methylpyrimidine diphosphate + 2-(2-Carboxy-4-methylthiazol-5-yl)ethyl phosphate => Thiamin monophosphate. 4-Amino-5-hydroxymethyl-2-methylpyrimidine diphosphate + 2-(2-Carboxy-4-methylthiazol-5-yl)ethyl phosphate <=> Thiamin monophosphate + Diphosphate + CO2 (R10712, EC 2.5.1.3). Catalysed by hydroxymethylpyrimidine kinase / phosphomethylpyrimidine kinase / thiamine-phosphate diphosphorylase: 110030040, 110038723.
6) Thiamin monophosphate => Thiamine. Thiamin monophosphate + H2O <=> Thiamine + Orthophosphate (R02135, EC 3.1.3.100). Catalysed by ribosome biogenesis GTPase / thiamine phosphate phosphatase: 110031172; thiamine phosphate phosphatase / amino-HMP aminohydrolase: 110020691.
7) Thiamine => Thiamin diphosphate. ATP + Thiamine <=> AMP + Thiamin diphosphate (R00619, EC 2.7.6.2). Catalysed by thiamine pyrophosphokinase: 110020136, 110039545.

Thiamine salvage pathway, HMP/HET => TMP (module M00899, complete in this genome)
1) 5-(2-Hydroxyethyl)-4-methylthiazole => 4-Methyl-5-(2-phosphooxyethyl)thiazole. ATP + 5-(2-Hydroxyethyl)-4-methylthiazole <=> ADP + 4-Methyl-5-(2-phosphooxyethyl)thiazole (R04448, EC 2.7.1.50). Catalysed by hydroxyethylthiazole kinase: 110033619, 110036153.
2) New starting compound: 4-Amino-5-hydroxymethyl-2-methylpyrimidine => 4-Amino-2-methyl-5-(phosphooxymethyl)pyrimidine. ATP + 4-Amino-5-hydroxymethyl-2-methylpyrimidine <=> ADP + 4-Amino-2-methyl-5-(phosphooxymethyl)pyrimidine (R03471, EC 2.7.1.49). Catalysed by hydroxymethylpyrimidine kinase / phosphomethylpyrimidine kinase / thiamine-phosphate diphosphorylase: 110030040, 110038723.
3) 4-Amino-2-methyl-5-(phosphooxymethyl)pyrimidine => 4-Amino-5-hydroxymethyl-2-methylpyrimidine diphosphate. Reaction R04509 (110030040, 110038723), as in step 4 of module M00897.
4) 4-Amino-5-hydroxymethyl-2-methylpyrimidine diphosphate + 4-Methyl-5-(2-phosphooxyethyl)thiazole => Thiamin monophosphate. 4-Amino-5-hydroxymethyl-2-methylpyrimidine diphosphate + 4-Methyl-5-(2-phosphooxyethyl)thiazole <=> Diphosphate + Thiamin monophosphate (R03223, EC 2.5.1.3). Catalysed by hydroxymethylpyrimidine kinase / phosphomethylpyrimidine kinase / thiamine-phosphate diphosphorylase: 110030040, 110038723.

Further reactions
Thiamin diphosphate => Thiamin monophosphate. Thiamin diphosphate + H2O <=> Thiamin monophosphate + Orthophosphate (R00615, EC 3.6.1.15, 3.6.1.-). Catalysed by nucleoside-triphosphatase: 110024961; ribosome biogenesis GTPase / thiamine phosphate phosphatase: 110031172.
Thiamin diphosphate => Thiamin triphosphate. Thiamin diphosphate + ADP <=> Thiamin triphosphate + AMP (R11319, EC 2.7.4.3). Catalysed by adenylate kinase: 110019090, 110021077, 110024510, 110026793, 110029554, 110033435.
4-Amino-5-aminomethyl-2-methylpyrimidine => 4-Amino-5-hydroxymethyl-2-methylpyrimidine. 4-Amino-5-aminomethyl-2-methylpyrimidine + H2O <=> 4-Amino-5-hydroxymethyl-2-methylpyrimidine + Ammonia (R09993, EC 3.5.99.-). Catalysed by thiamine phosphate phosphatase / amino-HMP aminohydrolase: 110020691.
D-Glyceraldehyde 3-phosphate + Pyruvate => 1-Deoxy-D-xylulose 5-phosphate. Pyruvate + D-Glyceraldehyde 3-phosphate <=> 1-Deoxy-D-xylulose 5-phosphate + CO2 (R05636, EC 2.2.1.7). Catalysed by 1-deoxy-D-xylulose-5-phosphate synthase: 110021736, 110023198, 110030681, 110030686, 110036081.
[Enzyme]-cysteine + L-Cysteine => [Enzyme]-S-sulfanylcysteine. [Enzyme]-cysteine + L-Cysteine <=> [Enzyme]-S-sulfanylcysteine + L-Alanine (R07460, EC 2.8.1.7). Catalysed by cysteine desulfurase: 110023724, 110038010.

Modules complete in this genome
Thiamine biosynthesis, plants, AIR (+ NAD+) => TMP/thiamine/TPP (M00897)
Thiamine salvage pathway, HMP/HET => TMP (M00899)
